MapMan bin: Protein translocation > chloroplast > outer envelope TOC translocation system > receptor GTPase (Toc90/120/132/159)
Species: Physcomitrium patens
Database: MapMan bin assignment (MapMan store resource 542)
Identifier: 23.1.2.2
Parent bin: Protein translocation > chloroplast > outer envelope TOC translocation system

Genes assigned to this bin (5):
pp3c11_19560v3.1, pp3c11_19540v3.1, pp3c7_3420v3.1, pp3c7_3450v3.1, pp3c11_19567v3.1
